Organism: Homo sapiens

Components:
- GNG2 (Guanine nucleotide-binding protein G(I)/G(S)/G(O) subunit gamma-2, UniProt P59768)
- WDFY1 (WD repeat and FYVE domain-containing protein 1, UniProt Q8IWB7)

hu.MAP: huMAP3_00875.1
Evidence: machine learning method evidence used in automatic assertion (ECO:0008004)

Complex: Predicted complex GNG2-WDFY1
Complex Portal accession: CPX-14183